MapMan bin: Cell cycle organisation > DNA replication
Species: Marchantia polymorpha
Database: MapMan bin assignment (PLAZA 5.0)
Identifier: 13.2
Parent bin: Cell cycle organisation
Child terms with annotated genes: Cell cycle organisation > DNA replication > preinitiation (19); Cell cycle organisation > DNA replication > initiation (10); Cell cycle organisation > DNA replication > elongation (23); Cell cycle organisation > DNA replication > maturation (6); Cell cycle organisation > DNA replication > telomere replication (10); Cell cycle organisation > DNA replication > endoreduplication (2)

Cell cycle organisation > DNA replication > preinitiation (19):
- Mapoly0001s0105
- Mapoly0006s0287
- Mapoly0007s0014
- Mapoly0007s0227
- Mapoly0030s0020
- Mapoly0031s0066
- Mapoly0041s0101
- Mapoly0042s0007
- Mapoly0047s0105
- Mapoly0049s0079
- Mapoly0050s0134
- Mapoly0064s0110
- Mapoly0075s0022
- Mapoly0095s0052
- Mapoly0106s0035
- Mapoly0119s0016
- Mapoly0140s0032
- Mapoly0167s0020
- Mapoly0177s0008

Cell cycle organisation > DNA replication > initiation (10):
Mapoly0068s0001, Mapoly0006s0301, Mapoly0001s0197, Mapoly0045s0042, Mapoly0034s0059, Mapoly0080s0056, Mapoly0010s0152, Mapoly0008s0246, Mapoly0053s0030, Mapoly0029s0136

Cell cycle organisation > DNA replication > elongation (23):
- Mapoly0075s0032
- Mapoly0080s0095
- Mapoly0105s0006
- Mapoly0030s0061
- Mapoly0039s0092
- Mapoly0061s0010
- Mapoly0014s0096
- Mapoly0011s0137
- Mapoly0016s0108
- Mapoly0024s0100
- Mapoly0002s0066
- Mapoly0051s0085
- Mapoly0074s0003
- Mapoly0035s0099
- Mapoly0170s0033
- Mapoly0166s0018
- Mapoly0013s0016
- Mapoly0086s0078
- Mapoly0087s0021
- Mapoly0125s0021
- Mapoly0109s0044
- Mapoly0003s0120
- Mapoly0006s0290

Cell cycle organisation > DNA replication > maturation (6):
Mapoly0006s0052, Mapoly0007s0049, Mapoly0033s0129, Mapoly0037s0034, Mapoly0039s0120, Mapoly0083s0081

Cell cycle organisation > DNA replication > telomere replication (10):
- Mapoly0002s0230
- Mapoly0084s0085
- Mapoly0007s0033
- Mapoly0064s0018
- Mapoly0043s0095
- Mapoly0037s0065
- Mapoly0088s0010
- Mapoly0008s0016
- Mapoly0009s0015
- Mapoly0041s0121

Cell cycle organisation > DNA replication > endoreduplication (2):
Mapoly0114s0011, Mapoly0042s0060
